EMBL GEMs Verrucosispora sediminis CGMCC 4 3550: Sulfur metabolism
Organism: Verrucosispora sediminis CGMCC 4 3550
6 reactions and 3 genes.
The model file names no subsystems; reactions are grouped by the subsystem or pathway that their identifiers have in BiGG, VMH, KEGG or MetaCyc, so a group may be only a fragment of its pathway.

reaction | equation | compartment | EC | gene rule | PMID
FMNH2 dependent monooxygenase | Reduced FMN + O2 + Taurine => Aminoacetaldehyde + FMN + H+ + H2O + Sulfite | cytosol | - | WP_093402571.1 | -
Aminoacetaldehyde oxidation | Aminoacetaldehyde + H2O + Nicotinamide adenine dinucleotide => Glycine + 2 H+ + Nicotinamide adenine dinucleotide - reduced | cytosol | - | - | -
MSHAMID | H2O + Bimane conjugated mycothiol (mtb) => 1D-myo-inositol 2-deoxy-D-glucopyranoside + Acetyl-cystine-bimane | cytosol | - | WP_093406437.1 | -
Mycothiol synthase | Acetyl-CoA + Cys-1D-myo-inositol 2-deoxy-D-glucopyranoside => Coenzyme A + Mycothiol (reduced) | cytosol | - | WP_093403387.1 | -
Metanesulfonate reductase  NADPH2 | 3 H2O + 3 Nicotinamide adenine dinucleotide phosphate + Methanethiol <=> 4 H+ + Methanesulfonate + 3 Nicotinamide adenine dinucleotide phosphate - reduced | cytosol | 1.8.2.2 | - | -
PAPSSH | H2O + 3'-Phosphoadenylyl sulfate => 2 H+ + Adenosine 3',5'-bisphosphate + Sulfate | cytosol | 3.6.2.2 | - | -